Protoheme biosynthesis in Ceratocystis fimbriata CBS 114723

Class: Porphyrin-containing compound metabolism. Proteins placed by automatic annotation (unreviewed entries).

Sub-pathway: protoheme from protoporphyrin-IX
Step 1 of 1: protoporphyrin ferrochelatase (EC 4.98.1.1). Genes: hem15 (CFIMG_000399RA, A0A2C5XK02)
  heme b + 2 H(+) = protoporphyrin IX + Fe(2+) [RHEA:22584]
